Organism: Pseudoblastomonas halimionae. Proteins placed by automatic annotation (unreviewed entries).

Sub-pathway: L-tryptophan from chorismate
Step 2 of 5: anthranilate phosphoribosyltransferase (EC 2.4.2.18). Genes: trpD (GRI68_05020, A0A6I4U3M8)
  N-(5-phospho-beta-D-ribosyl)anthranilate + diphosphate = 5-phospho-alpha-D-ribose 1-diphosphate + anthranilate [RHEA:11768]
Step 3 of 5: phosphoribosylanthranilate isomerase (EC 5.3.1.24). Genes: trpF (GRI68_06260, A0A6I4U1K2)
  N-(5-phospho-beta-D-ribosyl)anthranilate = 1-(2-carboxyphenylamino)-1-deoxy-D-ribulose 5-phosphate [RHEA:21540]
Step 4 of 5: indole-3-glycerol-phosphate synthase (EC 4.1.1.48). Genes: trpC (GRI68_05025, A0A6I4U2L3)
  1-(2-carboxyphenylamino)-1-deoxy-D-ribulose 5-phosphate + H(+) = (1S,2R)-1-C-(indol-3-yl)glycerol 3-phosphate + CO2 + H2O [RHEA:23476]
Step 5 of 5: tryptophan synthase (EC 4.2.1.20). Genes: trpB (GRI68_06270, A0A6I4U1B0), trpA (GRI68_06280, A0A6I4U5Q3)
  (1S,2R)-1-C-(indol-3-yl)glycerol 3-phosphate + L-serine = D-glyceraldehyde 3-phosphate + L-tryptophan + H2O [RHEA:10532]

Pathway: L-tryptophan biosynthesis (amino-acid biosynthesis) in Pseudoblastomonas halimionae.
